Pathway: Carotenoid biosynthesis - Akanthomyces muscarius
KEGG pathway amus00906
Organism: Akanthomyces muscarius (Eukaryotes > Fungi > Ascomycetes > Sordariomycetes)
Derived from the reference map by orthology, which does not show that the pathway is active here.
Class: Metabolism > Metabolism of terpenoids and polyketides

## Neurosporaxanthin biosynthesis, fungi, lycopene => neurosporaxanthin (module M01042, partly present)
1. Lycopene => 3,4-Dehydrolycopene. Reaction R07518. No gene is listed for this step.
2. 3,4-Dehydrolycopene => Torulene. Reaction R10508. No gene is listed for this step.
3. Torulene => 4'-Apo-beta,psi-caroten-4'-al. Torulene + Oxygen <=> 4'-Apo-beta,psi-caroten-4'-al + 3-Methyl-2-butenal (R09782, EC 1.13.11.59). Catalysed by torulene dioxygenase: LMH87_004016, LMH87_010845, LMH87_011968.
4. 4'-Apo-beta,psi-caroten-4'-al => Neurosporaxanthin. 4'-Apo-beta,psi-caroten-4'-al + NAD+ + H2O <=> Neurosporaxanthin + NADH + H+ (R09783, EC 1.2.1.82). Catalysed by beta-apo-4'-carotenal oxygenase: LMH87_004714.
